Organism: Zea mays CML103
Source: MaizeGDB_E2P2_CML103 E2P2 pathway table (computationally predicted pathway/genome database)

Reaction steps:
1. 2 acetyl-CoA <=> acetoacetyl-CoA + coenzyme A (EC 2.3.1.16, 2.3.1.9)
   enzyme: acetyl-CoA C-acyltransferase, encoded by Zm00021ab091820, Zm00021ab093620, Zm00021ab136920, Zm00021ab172780, Zm00021ab225180, Zm00021ab231240, Zm00021ab234070, Zm00021ab262800
2. acetoacetyl-CoA + H2O + acetyl-CoA => H+ + coenzyme A + (S)-3-hydroxy-3-methylglutaryl-CoA (EC 2.3.3.10)
   enzyme: hydroxymethylglutaryl-CoA synthase, encoded by Zm00021ab001290, Zm00021ab103550, Zm00021ab324450, Zm00021ab410910
3. 2 H+ + 2 NADPH + (S)-3-hydroxy-3-methylglutaryl-CoA <=> 2 NADP+ + coenzyme A + (R)-mevalonate (EC 1.1.1.34)
   enzyme: hydroxymethylglutaryl-CoA reductase (NADPH), encoded by Zm00021ab028400, Zm00021ab102400, Zm00021ab191390, Zm00021ab202660, Zm00021ab256140, Zm00021ab322570, Zm00021ab346750
4. (R)-mevalonate + ATP <=> H+ + (R)-5-phosphomevalonate + ADP (EC 2.7.1.36)
   enzyme: mevalonate kinase, encoded by Zm00021ab212220, Zm00021ab212500, Zm00021ab348910, Zm00021ab413480
5. (R)-5-phosphomevalonate + ATP <=> (R)-mevalonate diphosphate + ADP (EC 2.7.4.2)
   enzyme: phosphomevalonate kinase, encoded by Zm00021ab011090, Zm00021ab404820
6. (R)-mevalonate diphosphate + ATP => phosphate + CO2 + 3-methylbut-3-en-1-yl diphosphate + ADP (EC 4.1.1.33)
   enzyme: diphosphomevalonate decarboxylase, encoded by Zm00021ab057230, Zm00021ab071910, Zm00021ab261740
7. 3-methylbut-3-en-1-yl diphosphate <=> prenyl diphosphate (EC 5.3.3.2)
   enzyme: isopentenyl-diphosphate Delta-isomerase, encoded by Zm00021ab194870, Zm00021ab292660, Zm00021ab329240, Zm00021ab355980

Genes (32): Zm00021ab091820, Zm00021ab093620, Zm00021ab136920, Zm00021ab172780, Zm00021ab225180, Zm00021ab231240, Zm00021ab234070, Zm00021ab262800, Zm00021ab001290, Zm00021ab103550, Zm00021ab324450, Zm00021ab410910, Zm00021ab028400, Zm00021ab102400, Zm00021ab191390, Zm00021ab202660, Zm00021ab256140, Zm00021ab322570, Zm00021ab346750, Zm00021ab212220, Zm00021ab212500, Zm00021ab348910, Zm00021ab413480, Zm00021ab011090, Zm00021ab404820, Zm00021ab057230, Zm00021ab071910, Zm00021ab261740, Zm00021ab194870, Zm00021ab292660, Zm00021ab329240, Zm00021ab355980

This is the pathway mevalonate pathway I

Identifier: PWY-922
Synonyms: isoprenoid pathway; MVA pathway; isopentenyl diphosphate biosynthesis; dimethylallyl diphosphate biosynthesis
Pathway class: Mevalonate Pathways
Linked pathways: 3-methylbut-3-en-1-yl diphosphate -> geranyl diphosphate biosynthesis; acetyl-CoA -> pyruvate decarboxylation to acetyl CoA; prenyl diphosphate -> trans, trans-farnesyl diphosphate biosynthesis; (2E,6E)-farnesyl diphosphate -> superpathway of ergosterol biosynthesis I
Evidence in the reference record: computational

Summary (from the reference record of this pathway):
General Information: The biosynthesis of 3-methylbut-3-en-1-yl diphosphate (IPP) occurs via two distinct routes: the mevalonate pathway I (MVA pathway, this pathway) and the methylerythritol phosphate pathway I (MEP pathway). In the former, IPP is synthesized from the condensation of three acetyl-CoA molecules; General background: The biosynthesis of isopentenyl pyrophosphate (IPP) occurs via two distinct routes: the mevalonate pathway (MVA pathway, this pathway) and the methylerythritol phosphate pathway I (MEP pathway) [PMID 10584331]. In the former, IPP is synthesized from the condensation of three acetyl-CoA molecules; in contrast the MEP pathway occurs via the condensation of pyruvate and D-glyceraldehyde 3-phosphate. For many years, the MVA pathway was considered to be the sole source of IPP in all living organisms, however, several inconsistencies led to the discovery of the MEP pathway in bacteria and plants. In the latter the MVA pathway is located in the cytosol whilst the MEP pathway is found in plastids [PMID 12735695]. In eukaryotic cells, the mevalonate pathway leads to phytosterol biosynthesis (plants), superpathway of ergosterol biosynthesis I and dolichols via the formation of farnesyl diphosphate (FPP). IPP from this pathway is also used to synthesize cytosolic geranylgeranyl diphosphate (GGPP) which is used (along with FPP) for the prenylation of proteins. In plants, the mevalonate pathway is also a source of isoprene units for the biosynthesis of a variety of terpenoids (cytokinins, brassinosteroids, sesquiterpenes, polyprenoids). However, the MVA pathway appears not to function independently from the MEP pathway but rather interacts through metabolic cross-talk [PMID 12736259]. About the pathway: This pathway described as mevalonat pathway displays the enzymatic steps that lead to mevalonate and the further conversion towards dimethylallyl pyrophosphate (DMPP) one of the crucial intermediates that give rise to several terpenoid and plant hormone pathways. Most of the enzymes characterized in Arabidopsis thaliana from this pathway have been demonstrated to be fully functional, largely through functional complementation of bacterial and yeast mutant strains. The first enzyme of the pathway, i.e. acetoacetyl (AcAc)-CoA thiolase (AACT; EC 2.3.1.9) that catalyzes the condensation of two acetyl-CoA to form acetoacetyl-CoA has not yet been identified in Arabidopsis. The following enzyme hydroxymethylglutaryl-CoA synthase (HMGS) catalyzes the formation of the thermodynamically favourable aldol condensation of one molecule of AcAc-CoA with acetyl-CoA to form one molecule of S-HMG-CoA [PMID 8566777]. The proposal that the conversion from acetyl-CoA to hydroxymethylglutaryl-CoA comprising two enzymatic steps is carried out by a single enzyme [PMID 1685759] [PMID 8123686] was not confirmed as the yeast mutant deficient in acetoacetyl-CoA thiolase could not be functionally complemented. The isolation and characterization of hydroxymethylglutaryl-CoA synthase from Brassica juncea indicates that those conversions are conducted by two independent proteins [PMID 15233626]. The last enzymatic step to form mevalonate is accomplished by hydroxymethylglutaryl-CoA (HMG-CoA) reductase, which are encoded in Arabidopsis by two genes HMG1 and HMG2 from which HMG1 forms two isoforms, HMGR1S and HMGR1L [PMID 10333388]. The enzyme is located within the Endoplasmatic Reticulum (ER) but has also been found within new and so far unidentified vesicular structures in the cytoplasm and within the vacuole of differentiated cotyledon cells [PMID 15618432]. The remaining steps towards DMPP comprise two phosphorylation steps to convert mevalonate to mevalonate-5-diphosphate [PMID 7958957] [PMID 10794536]. Following the ATP-dependent decarboxylation of mevalonate-5-diphosphate to generate isopentenyl-pyrophosphate (IPP) [PMID 10344201] the final enzyme of the pathway, isopentenyl-diphosphate delta-isomerase encoded by two genes (IPP1, IPP2) forms dimethylallyl pyrophosphate (DMPP) [PMID 9484444].
